CTP biosynthesis via de novo pathway in Citrobacter arsenatis

Class: Pyrimidine metabolism. Proteins placed by automatic annotation (unreviewed entries).

Sub-pathway: UDP from UMP (UMPK route)
Step 1 of 1: UMP kinase (EC 2.7.4.22). Genes: pyrH (E1B03_05355, A0A4P6WIW9)
  UMP + ATP = UDP + ADP [RHEA:24400]

Sub-pathway: CTP from UDP
Step 2 of 2: CTP synthase (glutamine hydrolyzing) (EC 6.3.4.2). Genes: E1B03_11510 (A0A4P6WQ09)
  UTP + L-glutamine + ATP + H2O = CTP + L-glutamate + ADP + phosphate + 2 H(+) [RHEA:26426]
Step 2 of 2: CTP synthase (glutamine hydrolyzing) (EC 6.3.4.2). Genes: pyrG (E1B03_21195, A0A4P6WSC3)
  UTP + L-glutamine + ATP + H2O = CTP + L-glutamate + ADP + phosphate + 2 H(+) [RHEA:26426]
  UTP + NH4(+) + ATP = CTP + ADP + phosphate + 2 H(+) [RHEA:16597]
  L-glutamine + H2O = L-glutamate + NH4(+) [RHEA:15889]
